Pathway: Starch and sucrose metabolism - Mycolicibacillus parakoreensis
KEGG pathway mpak00500
Organism: Mycolicibacillus parakoreensis (Prokaryotes > Bacteria > Actinomycetota > Mycolicibacillus)
Derived from the reference map by orthology, which does not show that the pathway is active here.
Only part of this genome's gene assignments is listed here.
Class: Metabolism > Carbohydrate metabolism

## Trehalose biosynthesis, D-glucose-1P => trehalose (module M00565, partly present)
(1) D-Glucose 1-phosphate => ADP-glucose. ATP + D-Glucose 1-phosphate <=> Diphosphate + ADP-glucose (R00948, EC 2.7.7.27). Catalysed by glucose-1-phosphate adenylyltransferase: glgC (MIU77_04685).
(2) ADP-glucose => Amylose. Reaction R02421.
(3) Amylose <=> Starch (R02110, EC 2.4.1.18). Catalysed by 1,4-alpha-glucan branching enzyme: glgB (MIU77_08620).
(4) Starch => Maltodextrin. Starch + n H2O <=> (n+1) Maltodextrin (R11261, EC 3.2.1.68). Catalysed by isoamylase: glgX (MIU77_09220).
(5) Maltodextrin <=> 1-alpha-D-[(1->4)-alpha-D-Glucosyl](n-1)-alpha-D-glucopyranoside (R01824, EC 5.4.99.15). Catalysed by (1->4)-alpha-D-glucan 1-alpha-D-glucosylmutase: treY (MIU77_09225).
(6) 1-alpha-D-[(1->4)-alpha-D-Glucosyl](n-1)-alpha-D-glucopyranoside => alpha,alpha-Trehalose. 1-alpha-D-[(1->4)-alpha-D-Glucosyl](n-1)-alpha-D-glucopyranoside + H2O <=> alpha,alpha-Trehalose + Maltodextrin (R11256, EC 3.2.1.141). Catalysed by maltooligosyltrehalose trehalohydrolase: treZ (MIU77_09230).

## Glycogen degradation, glycogen => glucose-6P (module M00855, partly present)
(1) Starch => D-Glucose 1-phosphate. Starch + Orthophosphate <=> Amylose + D-Glucose 1-phosphate (R02111, EC 2.4.1.1). Catalysed by glycogen phosphorylase: glgP (MIU77_08610); 4-alpha-glucanotransferase: malQ (MIU77_05380).
(2) D-Glucose 1-phosphate <=> D-Glucose 6-phosphate (R08639, EC 5.4.2.2). Catalysed by phosphoglucomutase: pgm (MIU77_13150).

## Further reactions
D-Glucose => D-Glucose 6-phosphate. ATP + D-Glucose <=> ADP + D-Glucose 6-phosphate (R00299, EC 2.7.1.2). Catalysed by glucokinase: MIU77_15225.
alpha,alpha-Trehalose => D-Glucose. alpha,alpha-Trehalose + H2O <=> 2 D-Glucose (R00010, EC 3.2.1.28). Catalysed by alpha,alpha-trehalase: otsB (MIU77_14550); alpha,alpha-trehalase: MIU77_06065.
D-Glucose 6-phosphate <=> D-Fructose 6-phosphate (R00771, EC 5.3.1.9). Catalysed by glucose-6-phosphate isomerase: pgi (MIU77_03575).
D-Glucose 1-phosphate + ADP-glucose => alpha-Maltose 1-phosphate. ADP-glucose + D-Glucose 1-phosphate <=> ADP + alpha-Maltose 1-phosphate (R11530, EC 2.4.1.342). Catalysed by alpha-maltose-1-phosphate synthase: glgA (MIU77_04680).
Cellobiose => D-Glucose. Cellobiose + H2O <=> 2 D-Glucose (R00306, EC 3.2.1.21). Catalysed by beta-glucosidase: MIU77_00420.
Cellodextrin => Cellobiose + D-Glucose. Cellodextrin + (n-2) H2O <=> (n-2) D-Glucose + Cellobiose (R02887, EC 3.2.1.21). Catalysed by beta-glucosidase: MIU77_00420.
Starch <=> Dextrin + Maltose (R02112, EC 3.2.1.1). Catalysed by maltose alpha-D-glucosyltransferase / alpha-amylase: treS (MIU77_18340).
Maltose <=> alpha,alpha-Trehalose (R01557, EC 5.4.99.16). Catalysed by maltose alpha-D-glucosyltransferase / alpha-amylase: treS.
Maltose => D-Glucose + Amylose. Amylose + n D-Glucose <=> n Maltose (R05196, EC 2.4.1.25). Catalysed by 4-alpha-glucanotransferase: malQ.
Maltose => alpha-Maltose 1-phosphate. ATP + Maltose <=> ADP + alpha-Maltose 1-phosphate (R09945, EC 2.7.1.175). Catalysed by maltokinase: MIU77_18335.
Maltodextrin => Maltose. Maltodextrin + H2O <=> Maltose (R11262, EC 3.2.1.1). Catalysed by maltose alpha-D-glucosyltransferase / alpha-amylase: treS.
beta-D-Glucoside => D-Glucose. beta-D-Glucoside + H2O <=> D-Glucose + ROH (R03527, EC 3.2.1.21). Catalysed by beta-glucosidase: MIU77_00420.

## Modules complete in this genome
Glycogen biosynthesis, glucose-1P => glycogen/starch (M00854)
